L-glutamine biosynthesis I

Organism: Zea mays HP301
Source: MaizeGDB_E2P2_HP301 E2P2 pathway table (computationally predicted pathway/genome database)

Identifier: GLNSYN-PWY
Synonyms: L-glutamine - L-glutamate pathway
Pathway class: Ammonia Assimilation; L-glutamine Biosynthesis
Part of: ammonia assimilation cycle I
Linked pathways: L-glutamate -> L-glutamate Biosynthesis
Evidence in the reference record: experimental

Summary (from the reference record of this pathway):
In addition to be a building block for protein synthesis, glutamine, along with glutamate, asparagine, and aspartate are used to transport nitrogen through out the plant, and they represent 70% total free amino acids in Arabidopsis. Nitrogen is first assimilated from the soil into glutamine and glutamate via glutamine synthetase and glutamate synthase, and later into aspartate and asparagine via aspartate aminotransferase and asparagine synthetase. Plants have two types of glutamine synthetase isoenzymes: one located in the cytosol (GS1) and the other in the chloroplast (GS2). The Arabidopsis GS1 is encoded by a small family of five genes, whereas GS2 is encoded by a single gene. GS1 is the major form of glutamine synthetase detected in the root. In leaves, both GS1 and GS2 are abundant. GS1 is induced by sucrose. GS2 is induced by light (indeed phytochrome) and sucrose. The sucrose-inductions of GS1 and GS2 are at both mRNA and enzyme activity levels. In contrast, amino acids (aspartate, asparagine, glutamate and glutamine) were shown to have an antagonistic effect on the sucrose-induction of GS1 and GS2. Thus, the metabolic regulation of GS1 and GS2 in plant is controlled by the relative ratio of carbon versus nitrogen[PMID 10482686].

Reaction steps:
1. ammonium + L-glutamate + ATP => H+ + L-glutamine + ADP + phosphate (EC 6.3.1.2; GLUTAMINESYN-RXN)
   enzyme: glutamine synthetase, encoded by Zm00027ab009520, Zm00027ab047080, Zm00027ab055430, Zm00027ab193340, Zm00027ab258330, Zm00027ab405000, Zm00027ab439140

Genes (7): Zm00027ab009520, Zm00027ab047080, Zm00027ab055430, Zm00027ab193340, Zm00027ab258330, Zm00027ab405000, Zm00027ab439140
